Reactions with no subsystem in Methyloversatilis thermotolerans 3t
Subsystem of EMBL GEMs Methyloversatilis thermotolerans 3t, a genome-scale metabolic model of Methyloversatilis thermotolerans 3t. It holds 17 reactions and 10 genes.

reaction | equation | compartment | EC | gene rule | PMID
CYSS2 | O-Acetyl-L-serine + Thiosulfate => Acetate + S-Sulfo-L-cysteine | cytosol | 2.5.1.47 | WP_026224363.1 | -
SCYSSL | 2 Reduced glutathione + S-Sulfo-L-cysteine <=> L-Cysteine + Oxidized glutathione + H+ + Sulfite | cytosol | - | - | -
Biomass reaction | 0.000215957 10-Formyltetrahydrofolate + 0.497466 L-Alanine + 0.000215957 S-Adenosyl-L-methionine + 0.286451 L-Arginine + 0.233442 L-Asparagine + 0.233442 L-Aspartate + 52.4155 ATP + 0.00504062 Calcium + 0.00504062 Chloride + 0.000557809 CoA + 9.68419e-05 Co2+ + 0.129292 CTP + 0.000686609 Cu2+ + 0.0886878 L-Cysteine + 0.0253397 DATP + 0.0261638 DCTP + 0.0261638 DGTP + 0.0253397 DTTP + 0.000215957 FAD + 0.00650293 Fe2+ + 0.00756142 Fe3+ + 0.254849 L-Glutamine + 0.254849 L-Glutamate + 0.59329 Glycine + 0.208303 GTP + 47.0666 H2O + 0.0917461 L-Histidine + 0.281354 L-Isoleucine + 0.189029 Potassium + 0.436303 L-Leucine + 0.332324 L-Lysine + 0.148832 L-Methionine + 0.00840103 Magnesium + 0.000215957 5,10-Methylenetetrahydrofolate + 0.000669178 Mn2+ + 9.68419e-05 Menaquinol 8 + 0.00177318 NAD+ + 0.000432883 NADP+ + 0.179414 L-Phenylalanine + 0.214074 L-Proline + 0.000215957 Pyridoxal 5'-phosphate + 0.000215957 Riboflavin + 0.208977 L-Serine + 0.004201 Sulfate + 0.000215957 5,6,7,8-Tetrahydrofolate + 0.000215957 Thiamine diphosphate + 0.245675 L-Threonine + 0.0550478 L-Tryptophan + 0.133541 L-Tyrosine + 0.0968419 Undecaprenyl-diphospho-N-acetylmuramoyl-(N-acetylglucosamine)-L-ala-D-glu-meso-2,6-diaminopimeloyl-D-ala-D-ala + 0.139553 UTP + 0.409798 L-Valine + 0.000330231 Zinc => 52.2462 ADP + 52.2462 H+ + 52.242 Phosphate + 0.749462 Diphosphate | cytosol | - | - | -
LL-diaminopimelate aminotransferase | LL-2,6-Diaminoheptanedioate + 2-Oxoglutarate => L-Glutamate + H+ + H2O + 2,3,4,5-Tetrahydrodipicolinate | cytosol | 2.6.1.83 | WP_040570712.1 | -
3 hydroxyacyl CoA dehydratase  3 hydroxydodecanoyl CoA | (S)-3-Hydroxydodecanoyl-CoA <=> H2O + Trans Dodec 2 enoyl CoA | cytosol | - | WP_018411920.1 | -
NAD(P)H-flavin oxidoreductase | Reduced FMN + NADP+ => FMN + H+ + NADPH | cytosol | 1.5.1.39 | WP_018413239.1 | -
Glutaredoxin reductase | Glutaredoxin (oxidized) + 2 Reduced glutathione => Glutaredoxin (reduced) + Oxidized glutathione | cytosol | 1.8.4.2 | WP_018413016.1 or WP_026224796.1 | -
3 hydroxyacyl CoA dehydrogenase  acetoacetyl CoA | Acetoacetyl-CoA + H+ + NADH <=> NAD+ + S 3 Hydroxybutyryl CoA | cytosol | - | WP_018413384.1 | -
3 hydroxyacyl CoA dehydratase  3 hydroxybutanoyl CoA | S 3 Hydroxybutyryl CoA <=> Crotonoyl-CoA + H2O | cytosol | - | WP_018411920.1 | -
3-ketoacyl-CoA thiolase | 3-Oxohexanoyl-CoA + CoA => Acetyl-CoA + Butanoyl-CoA | cytosol | 2.3.1.9 | WP_018410972.1 or WP_018413380.1 | -
Hydroxymethylglutaryl CoA synthase (ir) | Acetoacetyl-CoA + Acetyl-CoA + H2O => CoA + H+ + Hydroxymethylglutaryl CoA | cytosol | 2.3.3.10 | - | -
3-ketoacyl-CoA thiolase | 3-Oxooctanoyl-CoA + CoA => Acetyl-CoA + Hexanoyl-CoA (n-C6:0CoA) | cytosol | 2.3.1.9 | WP_018413380.1 | -
3-ketoacyl-CoA thiolase | 3-Oxodecanoyl-CoA + CoA => Acetyl-CoA + Octanoyl-CoA (n-C8:0CoA) | cytosol | 2.3.1.9 | WP_018413380.1 | -
3-ketoacyl-CoA thiolase | 3-Oxododecanoyl-CoA + CoA => Acetyl-CoA + Decanoyl-CoA (n-C10:0CoA) | cytosol | 2.3.1.9 | WP_018413380.1 | -
3-ketoacyl-CoA thiolase | 3-Oxotetradecanoyl-CoA + CoA => Acetyl-CoA + Dodecanoyl-CoA (n-C12:0CoA) | cytosol | 2.3.1.9 | WP_018413380.1 | -
3-ketoacyl-CoA thiolase | 3-Oxohexadecanoyl-CoA + CoA => Acetyl-CoA + Tetradecanoyl-CoA (n-C14:0CoA) | cytosol | 2.3.1.9 | WP_018413380.1 | -
Phosphoglycerate mutase | 3-Phospho-D-glycerate <=> D-Glycerate 2-phosphate | cytosol | 5.4.2.12 | WP_018413247.1 | -

Genes: WP_026224363.1, WP_040570712.1, WP_018411920.1, WP_018413239.1, WP_018413016.1, WP_026224796.1, WP_018413384.1, WP_018410972.1, WP_018413380.1, WP_018413247.1